Pathway: Glycerolipid metabolism - Nitrosomonas sp. AL212
KEGG pathway nit00561
Organism: Nitrosomonas sp. AL212 (Prokaryotes > Bacteria > Betaproteobacteria > Nitrosomonas)
Genes are placed on KEGG's reference pathway by orthology. The organism may not use every step.
Class: Metabolism > Lipid metabolism

Acylglycerol degradation (module M00098, partly present)
Step 1: Triacylglycerol => 1,2-Diacyl-sn-glycerol. Triacylglycerol + H2O <=> 1,2-Diacyl-sn-glycerol + Fatty acid (R02250, EC 3.1.1.3). Catalysed by triacylglycerol lipase: NAL212_1825.
Step 2: 1,2-Diacyl-sn-glycerol => 1-Acylglycerol. 1,2-Diacyl-sn-glycerol + H2O <=> 1-Acylglycerol + Fatty acid (R02687, EC 3.1.1.3). Catalysed by triacylglycerol lipase: NAL212_1825.
Step 3: 1-Acylglycerol => Glycerol. Reaction R01351. No gene is listed for this step.

Further reactions
1-Acyl-sn-glycerol 3-phosphate => Phosphatidate. Phosphatidate + CoA <=> 1-Acyl-sn-glycerol 3-phosphate + Acyl-CoA (R02241, EC 2.3.1.51). Catalysed by 1-acyl-sn-glycerol-3-phosphate acyltransferase: NAL212_3100, NAL212_2827.
Glycerol => sn-Glycerol 3-phosphate. ATP + Glycerol <=> ADP + sn-Glycerol 3-phosphate (R00847, EC 2.7.1.30). Catalysed by glycerol kinase: NAL212_2629.
Acyl phosphate + sn-Glycerol 3-phosphate => 1-Acyl-sn-glycerol 3-phosphate. Acyl phosphate + sn-Glycerol 3-phosphate <=> 1-Acyl-sn-glycerol 3-phosphate + Orthophosphate (R12241, EC 2.3.1.275). Catalysed by acyl phosphate:glycerol-3-phosphate acyltransferase: NAL212_0417.
D-Glyceraldehyde <=> D-Glycerate. D-Glyceraldehyde + NAD+ + H2O <=> D-Glycerate + NADH + H+ (R01752, EC 1.2.1.3). Catalysed by aldehyde dehydrogenase (NAD+): NAL212_2697.
D-Glycerate => 2-Phospho-D-glycerate. D-Glycerate + ATP <=> 2-Phospho-D-glycerate + ADP (R08572, EC 2.7.1.165). Catalysed by glycerate 2-kinase: NAL212_0695.
Acyl-[acyl-carrier protein] => Acyl phosphate. Acyl-[acyl-carrier protein] + Orthophosphate <=> Acyl phosphate + Acyl-carrier protein (R12240, EC 2.3.1.274). Catalysed by phosphate acyltransferase: NAL212_0667.
